Aeromonas_bestiarum_S11_bc11__testmultiplegenomes_RAST_fbamodel_SEED_model (TheMEMOLab/SalmonMicrobialGenomeAtlas_SMGA): Methane metabolism
Organism: Aeromonas bestiarum
7 reactions and 7 genes.
The model file names no subsystems; reactions are grouped by the subsystem or pathway that their identifiers have in BiGG, VMH, KEGG or MetaCyc, so a group may be only a fragment of its pathway.

- Coenzyme F420 + H2 <=> Reduced coenzyme F420 in the cytosol_0. Hydrogen Coenzyme F420 oxidoreductase (EC 1.12.98.1), encoded by Aeromonas_bestiarum_S11_bc11__testmultiplegenomes.RAST.CDS.3401.
- ATP + D-fructose-6-phosphate => ADP + H+ + D-fructose-1,6-bisphosphate in the cytosol_0. ATP:D-fructose-6-phosphate 1-phosphotransferase (EC 2.7.1.11), encoded by Aeromonas_bestiarum_S11_bc11__testmultiplegenomes.RAST.CDS.2631.
- H2O + D-fructose-1,6-bisphosphate => Phosphate + D-fructose-6-phosphate in the cytosol_0. D-Fructose-1,6-bisphosphate 1-phosphohydrolase (EC 3.1.3.11), encoded by Aeromonas_bestiarum_S11_bc11__testmultiplegenomes.RAST.CDS.2313 or Aeromonas_bestiarum_S11_bc11__testmultiplegenomes.RAST.CDS.4451.
- D-fructose-1,6-bisphosphate <=> Glycerone-phosphate + Glyceraldehyde3-phosphate in the cytosol_0. D fructose 1 6 bisphosphate D glyceraldehyde 3 phosphate lyase glycerone phosphate forming (EC 4.1.2.13), encoded by Aeromonas_bestiarum_S11_bc11__testmultiplegenomes.RAST.CDS.1147.
- NAD + S-(Hydroxymethyl)glutathione <=> NADH + H+ + S-Formylglutathione in the cytosol_0. S-(hydroxymethyl)glutathione dehydrogenase (EC 1.-.-.-, 1.1.1.284), encoded by Aeromonas_bestiarum_S11_bc11__testmultiplegenomes.RAST.CDS.235.
- H2O + S-Formylglutathione <=> GSH + Formate + H+ in the cytosol_0. S-Formylglutathione hydrolase (EC 3.1.2.12), encoded by Aeromonas_bestiarum_S11_bc11__testmultiplegenomes.RAST.CDS.236.
- GSH + Formaldehyde <=> S-(Hydroxymethyl)glutathione in the cytosol_0. S-(hydroxymethyl)glutathione synthase (EC 4.4.1.22), encoded by unknown gene.